Organism: Sequoiadendron giganteum
Source: MapMan bin assignment (PLAZA 5.0)

Genes assigned to this bin (2):
- SEGI_05615
- SEGI_28252

MapMan bin: RNA processing > RNA surveillance > mRNA deadenylation-dependent decay > mRNA decapping complex > regulatory component DCP1
Identifier: 16.4.2.2.1
Parent bin: RNA processing > RNA surveillance > mRNA deadenylation-dependent decay > mRNA decapping complex
